Lysine degradation - Rhizobium rhizogenes K84
KEGG pathway ara00310
Organism: Rhizobium rhizogenes K84 (Prokaryotes > Bacteria > Alphaproteobacteria > Rhizobium)
Derived from the reference map by orthology, which does not show that the pathway is active here.
Class: Metabolism > Amino acid metabolism

[Lysine degradation, bacteria, L-lysine => glutarate => succinate/acetyl-CoA (module M00957, partly present)]
1. L-Lysine => 5-Aminopentanamide. Reaction R00449. No gene is listed for this step.
2. 5-Aminopentanamide => 5-Aminopentanoate. Reaction R02273. No gene is listed for this step.
3. 5-Aminopentanoate <=> 5-Oxopentanoate. 5-Aminopentanoate + 2-Oxoglutarate <=> 5-Oxopentanoate + L-Glutamate (R02274, EC 2.6.1.48). Catalysed by 4-aminobutyrate aminotransferase / (S)-3-amino-2-methylpropionate transaminase / 5-aminovalerate transaminase: Arad_4497.
4. 5-Oxopentanoate <=> Glutarate. 5-Oxopentanoate + NAD+ + H2O <=> Glutarate + NADH + H+ (R02401, EC 1.2.1.20). Catalysed by succinate-semialdehyde dehydrogenase / glutarate-semialdehyde dehydrogenase: gabDch (Arad_0102), gabDch (Arad_0136), Arad_12156, Arad_7566, gabDf1 (Arad_9170).
5. Glutarate + 2-Oxoglutarate => (S)-2-Hydroxyglutarate + Succinate. Reaction R12216. No gene is listed for this step.
6. (S)-2-Hydroxyglutarate => 2-Oxoglutarate. Reaction R12217. No gene is listed for this step.
7. From the product of step 4: Glutarate => Glutaryl-CoA. Glutarate + Succinyl-CoA <=> Glutaryl-CoA + Succinate (R13035, EC 2.8.3.-). Catalysed by glutaryl-CoA transferase: Arad_3034.
8. Glutaryl-CoA => Crotonoyl-CoA. Glutaryl-CoA + Electron-transferring flavoprotein <=> Crotonoyl-CoA + Reduced electron-transferring flavoprotein + CO2 (R02488, EC 1.3.8.6). Catalysed by glutaryl-CoA dehydrogenase: gcdH (Arad_8277).
9. Crotonoyl-CoA => (S)-3-Hydroxybutanoyl-CoA. (S)-3-Hydroxybutanoyl-CoA <=> Crotonoyl-CoA + H2O (R03026, EC 4.2.1.17). Catalysed by enoyl-CoA hydratase: fadB1 (Arad_0598); 3-hydroxyacyl-CoA dehydrogenase / enoyl-CoA hydratase / 3-hydroxybutyryl-CoA epimerase: fadB2 (Arad_0816).
10. (S)-3-Hydroxybutanoyl-CoA <=> Acetoacetyl-CoA. (S)-3-Hydroxybutanoyl-CoA + NAD+ <=> Acetoacetyl-CoA + NADH + H+ (R01975, EC 1.1.1.35). Catalysed by 3-hydroxyacyl-CoA dehydrogenase / enoyl-CoA hydratase / 3-hydroxybutyryl-CoA epimerase: fadB2.
11. Acetoacetyl-CoA => Acetyl-CoA. 2 Acetyl-CoA <=> CoA + Acetoacetyl-CoA (R00238, EC 2.3.1.9). Catalysed by acetyl-CoA C-acetyltransferase: fadA (Arad_0815), Arad_4554, phbAch (Arad_4682).

[Further reactions]
- D-Lysine <=> 6-Amino-2-oxohexanoate (R13034). Catalysed by D-lysine oxidase: Arad_0990.
- Delta1-Piperideine-2-carboxylate => L-Pipecolate. L-Pipecolate + NADP+ <=> Delta1-Piperideine-2-carboxylate + NADPH + H+ (R02203, EC 1.5.1.21). Catalysed by delta1-piperideine-2-carboxylate reductase: Arad_12145.
- L-Pipecolate => (S)-2,3,4,5-Tetrahydropyridine-2-carboxylate. (S)-2,3,4,5-Tetrahydropyridine-2-carboxylate <=> L-Pipecolate (R08414). Catalysed by L-pipecolate oxidase: Arad_7023.
- L-2-Aminoadipate 6-semialdehyde <=> L-2-Aminoadipate (R13037). Catalysed by L-aminoadipate-semialdehyde dehydrogenase: Arad_7022.
- 2-Oxoadipate => (R)-2-Hydroxyglutarate. 2-Oxoadipate + Oxygen <=> (R)-2-Hydroxyglutarate + CO2 (R13011, EC 1.13.11.93). Catalysed by 2-oxoadipate dioxygenase/decarboxylase: Arad_8797.
- [Dihydrolipoyllysine-residue succinyltransferase] S-glutaryldihydrolipoyllysine => Glutaryl-CoA. Glutaryl-CoA + Enzyme N6-(dihydrolipoyl)lysine <=> CoA + [Dihydrolipoyllysine-residue succinyltransferase] S-glutaryldihydrolipoyllysine (R02571, EC 2.3.1.61). Catalysed by 2-oxoglutarate dehydrogenase E2 component (dihydrolipoamide succinyltransferase): sucB (Arad_4330).
- Enzyme N6-(dihydrolipoyl)lysine => Enzyme N6-(lipoyl)lysine. Enzyme N6-(dihydrolipoyl)lysine + NAD+ <=> Enzyme N6-(lipoyl)lysine + NADH + H+ (R07618, EC 1.8.1.4). Catalysed by dihydrolipoyl dehydrogenase: lpdA (Arad_2251), lpdA (Arad_4324).
- 5-Aminopentanal => 5-Aminopentanoate. 5-Aminopentanal + NAD+ + H2O <=> 5-Aminopentanoate + NADH + H+ (R12215, EC 1.2.1.19). Catalysed by aminobutyraldehyde dehydrogenase: Arad_3974.
- L-Lysine <=> (3S)-3,6-Diaminohexanoate (R00461, EC 5.4.3.2). Catalysed by lysine 2,3-aminomutase: kamA (Arad_4637).
- D-Lysine <=> 6-Amino-2-oxohexanoate. D-Lysine + 2-Oxo acid <=> 6-Amino-2-oxohexanoate + D-Amino acid (R02851, EC 2.6.1.21). Catalysed by D-alanine transaminase: dat (Arad_2269), dat (Arad_7091).
- L-Hydroxylysine => 5-Phosphooxy-L-lysine. GTP + L-Hydroxylysine <=> GDP + 5-Phosphooxy-L-lysine (R03378, EC 2.7.1.81). Catalysed by hydroxylysine kinase: Arad_9341.
- 4-Trimethylammoniobutanal => 4-Trimethylammoniobutanoate. 4-Trimethylammoniobutanal + NAD+ + H2O <=> 4-Trimethylammoniobutanoate + NADH + H+ (R03283, EC 1.2.1.3). Catalysed by aldehyde dehydrogenase (NAD+): Arad_12216, Arad_4484, Arad_8238, Arad_9168.
